VANGL2
Organism: Homo sapiens
Evidence: text mining, prediction, high-throughput screens or automatic expansion of pathway diagrams; not curated as such by hand
Identifier: Q9ULK5
Protein name: Vang-like protein 2

Text-mined or predicted regulation:
1. TP53 (Cellular tumor antigen p53) regulates transcription of VANGL2 [PAZAR, DoRothEA confidence D; PMID 21394211]
2. Transcription factors without a cited paper, each regulates transcription of VANGL2: CTCF, E2F1, EGR1, ESR1, FOXA1, GATA2, TFAP2C [PAZAR, DoRothEA confidence D]; EP300 [ENCODE-proximal]; NFKB2 [HOCOMOCO, JASPAR, ReMap, DoRothEA confidence C]; ZC3H8 [ReMap, DoRothEA confidence D]